RNA processing > organelle machinery > pre-mRNA splicing > plastidial RNA splicing > group-II intron splicing > splicing factor (CRS1)
Oryza sativa Kitaake, MapMan bin assignment (PLAZA 5.0)

Identifier: 16.11.4.1.1.8
Parent bin: RNA processing > organelle machinery > pre-mRNA splicing > plastidial RNA splicing > group-II intron splicing

Genes assigned to this bin (1):
- OsKitaake08g129300
